2509433.3 (emmamglass/ProbioticsAndWomensHealth): Peptidoglycan biosynthesis
Organism: Senegalimassilia faecalis
8 reactions and 10 genes.
The model file names no subsystems; reactions are grouped by the subsystem or pathway that their identifiers have in BiGG, VMH, KEGG or MetaCyc, so a group may be only a fragment of its pathway.
The model names genes by KEGG entries, such as net:Neut_0907. These are probably homologs, not this organism's own genes.

1. Udp-N-Acetylmuramoyl-L-Alanyl-D-Glutamyl-L-Lysine:Alanyl-D-Alanine Ligase (Adp-Forming), EC 6.3.2.10
   UDP-N-acetylmuramoyl-L-alanyl-D-glutamyl-L-lysine + ATP + Ala-Ala <-> UDP-N-acetylmuramoyl-L-alanyl-D-glutamyl-L-lysyl-D-alanyl-D-alanine + ADP + Phosphate + H+  (cytosol)
   Genes: net:Neut_0907 or halk:CUU95_12670 or hmo:HM1_1592 or ele:Elen_2099

2. Undecaprenyl-diphosphate phosphohydrolase, EC 3.6.1.27
   Bactoprenyl diphosphate + H2O -> Phosphate + 2 H+ + Undecaprenylphosphate  (cytosol)
   Genes: spat:A0O21_08755 or ele:Elen_0945 or psed:DM292_00360

3. Udpmurac(Oyl-L-Ala-D-Gamma-Glu-L-Lys-D-Ala-D-Ala):Undecaprenyl-Phosphate Phospho-N-Acetylmuramoyl-Pentapeptide-Transferase, EC 2.7.8.13
   Undecaprenylphosphate + UDPMurAc(oyl-L-Ala-D-gamma-Glu-L-Lys-D-Ala-D-Ala) <-> MurAc(oyl-L-Ala-D-gamma-Glu-L-Lys-D-Ala-D-Ala)-diphospho- undecaprenol + UMP  (cytosol)
   Genes: gpa:GPA_21170

4. Udp-N-Acetylmuramoyl-L-Alanyl-Gamma-D-Glutamyl-Meso-2,6-Diaminopimeloyl-D-Alanyl-D-Alanine:Undecaprenyl-Phosphate Phospho-N-Acetylmuramoyl-Pentapeptide-Transferase, EC 2.7.8.13
   UDP-N-acetylmuramoyl-L-alanyl-D-glutamyl-6-carboxy-L-lysyl-D-alanyl- D-alanine + Undecaprenylphosphate <-> Undecaprenyl-diphospho-N-acetylmuramoyl-L-alanyl-D-glutamyl-meso-2-6-diaminopimeloyl-D-alanyl-D-alanine + UMP  (cytosol)
   Genes: gpa:GPA_21170

5. Udp-N-Acetyl-D-Glucosamine:Undecaprenyl-Diphospho-N-Acetylmuramoyl-L-Alanyl-Gamma-D-Glutamyl-Meso-2,6-Diaminopimeloyl-D-Alanyl-D-Alanine 4-Beta-N-Acetylglucosaminlytransferase, EC 2.4.1.227
   Undecaprenyl-diphospho-N-acetylmuramoyl-L-alanyl-D-glutamyl-meso-2-6-diaminopimeloyl-D-alanyl-D-alanine + UDP-N-acetylglucosamine <-> Undecaprenyl-diphospho-N-acetylmuramoyl--N-acetylglucosamine-L-ala-D-glu-meso-2-6-diaminopimeloyl-D-ala-D-ala + UDP  (cytosol)
   Genes: lxy:O159_16300 or ele:Elen_2095

6. Udp-N-Acetyl-D-Glucosamine:N-Acetyl-Alpha-D-Muramyl(Oyl-L-Ala-Gamma-D-Glu-L-Lys-D-Ala-D-Ala)-Diphosphoundecaprenol 4-Beta-N-Acetylglucosaminlytransferase, EC 2.4.1.227
   UDP-N-acetylglucosamine + MurAc(oyl-L-Ala-D-gamma-Glu-L-Lys-D-Ala-D-Ala)-diphospho- undecaprenol <-> Undecaprenyl-diphospho-N-acetylmuramoyl-(N-acetylglucosamine)-L-alanyl-gamma-D-glutamyl-L-lysyl-D-alanyl-D-alanine + UDP  (cytosol)
   Genes: lxy:O159_16300 or ele:Elen_2095

7. UDP-N-acetylmuramoyl-L-alanyl-D-glutamate:L-lysine ligase, EC 6.3.2.7
   ATP + L-Lysine + UDP-N-acetylmuramoyl-L-alanyl-D-glutamate -> UDP-N-acetylmuramoyl-L-alanyl-gamma-D-glutamyl-L-lysine + ADP + Phosphate + H+  (cytosol)

8. UDP-N-acetylmuramoyl-L-alanyl-D-glutamyl-L-lysine:alanyl-D-alanine, EC 6.3.2.10
   ATP + Ala-Ala + UDP-N-acetylmuramoyl-L-alanyl-gamma-D-glutamyl-L-lysine -> UDPMurAc(oyl-L-Ala-D-gamma-Glu-L-Lys-D-Ala-D-Ala) + ADP + Phosphate + H+  (cytosol)